Organism: Candidatus Filomicrobium marinum. Proteins placed by automatic annotation (unreviewed entries).

Member: 4-hydroxybenzoate polyprenyltransferase (EC 2.5.1.39). Genes: ubiA (YBN1229_v1_0168, A0A0D6J9L8)
  all-trans-octaprenyl diphosphate + 4-hydroxybenzoate = 4-hydroxy-3-(all-trans-octaprenyl)benzoate + diphosphate [RHEA:27782]
Member: 2-methoxy-6-polyprenyl-1,4-benzoquinol methylase (EC 2.1.1.201); demethylmenaquinone methyltransferase (EC 2.1.1.163). Genes: ubiE (YBN1229_v1_1285, A0A0D6JDP5)
  a 2-methoxy-6-(all-trans-polyprenyl)benzene-1,4-diol + S-adenosyl-L-methionine = a 5-methoxy-2-methyl-3-(all-trans-polyprenyl)benzene-1,4-diol + S-adenosyl-L-homocysteine + H(+) [RHEA:28286]
  a 2-demethylmenaquinol + S-adenosyl-L-methionine = a menaquinol + S-adenosyl-L-homocysteine + H(+) [RHEA:42640]
Member: 3-demethylubiquinol 3-O-methyltransferase (EC 2.1.1.64); 2-polyprenyl-6-hydroxyphenol methylase (EC 2.1.1.222). Genes: ubiG (YBN1229_v1_1251, A0A0D6JDL6)
  a 3-demethylubiquinol + S-adenosyl-L-methionine = a ubiquinol + S-adenosyl-L-homocysteine + H(+) [RHEA:44380]
  a 3-(all-trans-polyprenyl)benzene-1,2-diol + S-adenosyl-L-methionine = a 2-methoxy-6-(all-trans-polyprenyl)phenol + S-adenosyl-L-homocysteine + H(+) [RHEA:31411]
Other members. Genes: YBN1229_v1_1041 (A0A0D6JD14), YBN1229_v1_1283 (A0A0D6JDY7), YBN1229_v1_3225 (A0A0D6JJA5)

Pathway: ubiquinone biosynthesis (cofactor biosynthesis) in Candidatus Filomicrobium marinum.
